Glutathione metabolism in Parvibacter caecicola NM48 B13
Subsystem of AGORA2 Parvibacter caecicola NM48 B13, a genome-scale metabolic model of Parvibacter caecicola NM48 B13, version 2.01. It holds 3 reactions and 4 genes.
Reactions are grouped by the subsystem they have in other AGORA2 strains.

1. Alanyl Aminopeptidase (Cys-Gly) (AMPTASECG), EC 3.4.11.1, 3.4.11.2, 3.4.11.23, 3.4.13.-, 3.4.13.18
   L-cysteinylglycine + H2O => L-cysteine + Glycine  (cytoplasm)
   Genes: Parvibacter_caecicola_NM48_B13__.RAST.CDS.534 or Parvibacter_caecicola_NM48_B13__.RAST.CDS.1147 or Parvibacter_caecicola_NM48_B13__.RAST.CDS.267

2. Gamma-Glutamylcysteine Synthetase (GLUCYS), EC 6.3.2.2
   ATP + L-cysteine + L-glutamate => ADP + gamma-L-Glutamyl-L-cysteine + H+ + phosphate  (cytoplasm)
   Genes: Parvibacter_caecicola_NM48_B13__.RAST.CDS.1274

3. Gamma-glutamyltransferase (GGTA), EC 2.3.2.2
   L-cysteinylglycine + L-glutamate => Reduced glutathione + H2O  (cytoplasm)